Adenosylcobalamin biosynthesis in Geodermatophilus poikilotrophus

Class: Cofactor biosynthesis. Proteins placed by automatic annotation (unreviewed entries).

Sub-pathway: cob(II)yrinate a,c-diamide from precorrin-2 (aerobic route)
Step 9 of 10: hydrogenobyrinic acid a,c-diamide synthase (glutamine-hydrolyzing) (EC 6.3.5.9). Genes: cobB (SAMN04488546_2721, A0A1I0F2I2)
  hydrogenobyrinate + 2 L-glutamine + 2 ATP + 2 H2O = hydrogenobyrinate a,c-diamide + 2 L-glutamate + 2 ADP + 2 phosphate + 2 H(+) [RHEA:12544]

Sub-pathway: cob(II)yrinate a,c-diamide from sirohydrochlorin (anaerobic route)
Step 6 of 10: cobalt-precorrin-5B (C(1))-methyltransferase (EC 2.1.1.195). Genes: cbiD (SAMN04488546_2700, A0A1I0F2L3)
  Co-precorrin-5B + S-adenosyl-L-methionine = Co-precorrin-6A + S-adenosyl-L-homocysteine [RHEA:26285]

Sub-pathway: adenosylcobalamin from cob(II)yrinate a,c-diamide
Step 2 of 7: corrinoid adenosyltransferase (EC 2.5.1.17). Genes: SAMN04488546_3047 (A0A1I0FVV3)
  2 cob(II)alamin + reduced [electron-transfer flavoprotein] + 2 ATP = 2 adenosylcob(III)alamin + 2 triphosphate + oxidized [electron-transfer flavoprotein] + 3 H(+) [RHEA:28671]
  2 cob(II)yrinate a,c diamide + reduced [electron-transfer flavoprotein] + 2 ATP = 2 adenosylcob(III)yrinate a,c-diamide + 2 triphosphate + oxidized [electron-transfer flavoprotein] + 3 H(+) [RHEA:11528]
Step 5 of 7: adenosylcobinamide-phosphate guanylyltransferase (EC 2.7.7.62); adenosylcobinamide kinase (EC 2.7.1.156). Genes: SAMN04488546_2682 (A0A1I0F2G6)
  adenosylcob(III)inamide phosphate + GTP + H(+) = adenosylcob(III)inamide-GDP + diphosphate [RHEA:22712]
  adenosylcob(III)inamide + GTP = adenosylcob(III)inamide phosphate + GDP + H(+) [RHEA:15765]
  adenosylcob(III)inamide + ATP = adenosylcob(III)inamide phosphate + ADP + H(+) [RHEA:15769]
Step 7 of 7: adenosylcobinamide-GDP ribazoletransferase (EC 2.7.8.26). Genes: cobS (SAMN04488546_2683, A0A1I0F050)
  alpha-ribazole + adenosylcob(III)inamide-GDP = adenosylcob(III)alamin + GMP + H(+) [RHEA:16049]
  alpha-ribazole 5'-phosphate + adenosylcob(III)inamide-GDP = adenosylcob(III)alamin 5'-phosphate + GMP + H(+) [RHEA:23560]

Not placed at a step:
Other members. Genes: SAMN04488546_2692 (A0A1I0F0F2), SAMN04488546_2693 (A0A1I0F0F5), SAMN04488546_2702 (A0A1I0F119), cobD (SAMN04488546_2704, A0A1I0F197), SAMN04488546_2699 (A0A1I0F1D5), cobQ (SAMN04488546_2707, A0A1I0F2J9), cbiM (SAMN04488546_2722, A0A1I0F2K3), cbiN (SAMN04488546_2723, A0A1I0F2K8), SAMN04488546_2701 (A0A1I0F352)
